Streptomycin biosynthesis in Lachnoanaerobaculum umeaense
Subsystem of 617123.56 (emmamglass/ProbioticsAndWomensHealth), a genome-scale metabolic model of Lachnoanaerobaculum umeaense. It holds 6 reactions and 12 genes.
The model file names no subsystems; reactions are grouped by the subsystem or pathway that their identifiers have in BiGG, VMH, KEGG or MetaCyc, so a group may be only a fragment of its pathway.
The model names genes by KEGG entries, such as lua:D4A81_00990. These are probably homologs, not this organism's own genes.

reaction | equation | compartment | EC | gene rule | PMID
rxn34232_c: Hexokinase | ATP + D-Glucose <-> ADP + H+ + D-glucose-6-phosphate | cytosol | 2.7.1.1, 2.7.1.2 | lua:D4A81_00990 or lua:D4A81_11500 or dtu:Dtur_1680 or jas:FJQ89_01375 or myl:C3E77_01360 | -
rxn00879_c: myo-Inositol:NAD+ 2-oxidoreductase | NAD + L-Inositol <-> 2-Inosose + NADH + H+ | cytosol | 1.1.1.18 | crs:FQB35_04075 or acac:EYQ97_04335 or cma:Cmaq_0681 | -
rxn33715_c: Dttp:Alpha-D-Glucose-1-Phosphate Thymidylyltransferase | Glucose-1-phosphate + TTP <-> PPi + dTDPglucose | cytosol | 2.7.7.24 | lua:D4A81_01400 | -
rxn33182_c: Dtdp-Glucose 4,6-Dehydratase | dTDPglucose -> H2O + dTDP-4-oxo-6-deoxy-D-glucose | cytosol | 4.2.1.46 | lua:D4A81_01405 | -
rxn02000_c: dTDP-4-dehydro-6-deoxy-D-glucose 3,5-epimerase | dTDP-4-oxo-6-deoxy-D-glucose <-> dTDP-4-oxo-L-rhamnose | cytosol | 5.1.3.13 | lua:D4A81_12805 | -
rxn32259_c: Dtdp-4-Dehydrorhamnose Reductase | dTDP-4-oxo-L-rhamnose + NADPH + H+ <-> dTDP-rhamnose + NADP | cytosol | 1.1.1.133 | lua:D4A81_01410 | -